Organism: Gulosibacter macacae. Proteins placed by automatic annotation (unreviewed entries).

Sub-pathway: CTP from cytidine
Step 1 of 3: uridine/cytidine kinase (EC 2.7.1.48). Genes: EG850_11950 (A0A3P3VUU3)
  cytidine + ATP = CMP + ADP + H(+) [RHEA:24674]
  uridine + ATP = UMP + ADP + H(+) [RHEA:16825]

Pathway: CTP biosynthesis via salvage pathway (pyrimidine metabolism) in Gulosibacter macacae.
